One subsystem of Path2Models BMID000000142047, a genome-scale metabolic model of Candida albicans (strain SC5314 / ATCC MYA-2876): 45 reactions and 60 genes.
The model assigns no subsystems; reactions are grouped by the KEGG pathway of their KEGG reaction, so a group may be only a fragment of its pathway. Arrows are two-way because the pipeline did not curate directions.

reaction | equation | compartment | EC | gene rule | PMID
CDP-diacylglycerol:L-serine 3-phosphatidyltransferase | H(+) + CMP + 3-sn-phosphatidyl-L-serine ⇌ a CDP-diacylglycerol + L-serine | intracellular | 2.7.8.8 | CaO19_677 or CaO19_8294 | -
CDP-diacylglycerol:myo-inositol 3-phosphatidyltransferase | H(+) + CMP + a 1-phosphatidyl-1D-myo-inositol ⇌ myo-inositol + a CDP-diacylglycerol | intracellular | 2.7.8.11 | CaO19_14150 or CaO19_6860 | -
CTP:phosphatidate cytidyltransferase | H(+) + diphosphate(3-) + a CDP-diacylglycerol ⇌ H(+) + a 1,2-diacylglycerol-3-phosphate + CTP(3-) | intracellular | 2.7.7.41 | CaO19_1279 or CaO19_8866 | -
1,2-diacyl-sn-glycerol 3-phosphate phosphohydrolase | 1,2-diacyl-sn-glycerol + phosphate ⇌ a 1,2-diacylglycerol-3-phosphate + H2O | intracellular | 3.1.3.4, 3.1.3.81 | CaO19_1462 or CaO19_9037 or CaO19_2045 | -
acyl-CoA:1-acyl-sn-glycerol-3-phosphate 2-O-acyltransferase | a 1,2-diacylglycerol-3-phosphate + CoA ⇌ 1-acyl-sn-glycerol 3-phosphate + acyl-CoA | intracellular | 2.3.1.51 | CaO19_12881 or CaO19_1881 or CaO19_250 or CaO19_5426 or CaO19_7881 or CaO19_9437 | -
acyl-CoA:sn-glycerol-3-phosphate 1-O-acyltransferase | CoA + 1-acyl-sn-glycerol 3-phosphate ⇌ acyl-CoA + sn-glycerol 3-phosphate(2-) | intracellular | 2.3.1.15 | CaO19_1289 or CaO19_13237 or CaO19_5815 | -
Acyl-CoA:glycerone-phosphate O-acyltransferase | CoA + 1-acylglycerone 3-phosphate ⇌ acyl-CoA + glycerone phosphate | intracellular | 2.3.1.42 | CaO19_1289 or CaO19_13237 or CaO19_5815 | -
Acyl-CoA:1-acyl-sn-glycero-3-phosphocholine O-acyltransferase | a 1,2-diacyl-sn-glycero-3-phosphocholine + CoA ⇌ acyl-CoA + 1-acylglycerophosphocholine | intracellular | 2.3.1.23, 2.3.1.51 | CaO19_1881 or CaO19_9437 | -
Phosphatidylcholine 2-acylhydrolase | H(+) + fatty acid anion + 1-acylglycerophosphocholine ⇌ H(+) + a 1,2-diacyl-sn-glycero-3-phosphocholine + H2O | intracellular | 3.1.1.4 | CaO19_12881 or CaO19_5426 | -
Phosphatidylcholine phosphatidohydrolase | H(+) + a 1,2-diacylglycerol-3-phosphate + choline ⇌ a 1,2-diacyl-sn-glycero-3-phosphocholine + H2O | intracellular | 3.1.4.4 | CaO19_1161 or CaO19_8753 | -
S-Adenosyl-L-methionine:phosphatidyl-N-dimethylethanolamine N-methyltransferase | H(+) + a 1,2-diacyl-sn-glycero-3-phosphocholine + S-adenosyl-L-homocysteine ⇌ S-adenosyl-L-methionine + phosphatidyl-N,N-dimethylethanolamine | intracellular | 2.1.1.16, 2.1.1.71 | CaO19_7446 | -
S-Adenosyl-L-methionine:phosphatidyl-N-methylethanolamine N-methyltransferase | H(+) + S-adenosyl-L-homocysteine + phosphatidyl-N,N-dimethylethanolamine ⇌ S-adenosyl-L-methionine + phosphatidyl-N-methylethanolamine | intracellular | 2.1.1.16, 2.1.1.71 | CaO19_7446 | -
S-Adenosyl-L-methionine:phosphatidylethanolamine N-methyltransferase | H(+) + S-adenosyl-L-homocysteine + phosphatidyl-N-methylethanolamine ⇌ S-adenosyl-L-methionine + sn-glycero-3-phosphoethanolamine zwitterion | intracellular | 2.1.1.17 | CaO19_169 or CaO19_7802 | -
S-adenosyl-L-methionine:1,2-diacyl-sn-glycerol 3-amino-3-carboxypropyltransferase | H(+) + a diacylglycerolhomoserine + 5'-S-methyl-5'-thioadenosine ⇌ S-adenosyl-L-methionine + 1,2-diacyl-sn-glycerol | intracellular | - | CaO19_1171 or CaO19_8764 | -
CDPethanolamine:1,2-diacylglycerol ethanolaminephosphotransferase | H(+) + CMP + sn-glycero-3-phosphoethanolamine zwitterion ⇌ CDP-ethanolamine(1-) + 1,2-diacyl-sn-glycerol | intracellular | 2.7.8.1 | CaO19_11179 or CaO19_3695 | -
CTP:1,2-diacyl-sn-glycerol 3-phosphotransferase | H(+) + a 1,2-diacylglycerol-3-phosphate + CDP ⇌ 1,2-diacyl-sn-glycerol + CTP(3-) | intracellular | 2.7.1.174 | CaO19_2045 or CaO19_1462 or CaO19_9037 | -
ATP:1,2-diacylglycerol 3-phosphotransferase | H(+) + a 1,2-diacylglycerol-3-phosphate + ADP ⇌ ATP + 1,2-diacyl-sn-glycerol | intracellular | 2.7.1.107 | CaO19_1462 or CaO19_2045 or CaO19_9037 | -
CTP:choline-phosphate cytidylyltransferase | H(+) + choline phosphate + CTP(3-) ⇌ H(+) + diphosphate(3-) + CDP-choline(1-) | intracellular | 2.7.7.15 | CaO19_11663 or CaO19_4186 | -
CTP:ethanolamine-phosphate cytidylyltransferase | H(+) + diphosphate(3-) + CDP-ethanolamine(1-) ⇌ H(+) + phosphoethanolamine + CTP(3-) | intracellular | 2.7.7.14 | CaO19_2107 or CaO19_9655 | -
ATP:ethanolamine O-phosphotransferase | H(+) + phosphoethanolamine + ADP ⇌ ethanolamine + ATP | intracellular | 2.7.1.82 | CaO19_6912 | -
Phosphatidylethanolamine phosphatidohydrolase | H2O + sn-glycero-3-phosphoethanolamine zwitterion ⇌ a 1,2-diacylglycerol-3-phosphate + ethanolamine | intracellular | 3.1.4.4 | CaO19_1161 or CaO19_8753 | -
sn-Glycero-3-phosphoethanolamine glycerophosphohydrolase | H2O + sn-glycero-3-phosphoethanolamine zwitterion ⇌ H(+) + ethanolamine + sn-glycerol 3-phosphate(2-) | intracellular | 3.1.4.2, 3.1.4.46 | CaO19_10987 or CaO19_3483 | -
L-1-phosphatidylethanolamine:L-serine phosphatidyltransferase | ethanolamine + 3-sn-phosphatidyl-L-serine ⇌ sn-glycero-3-phosphoethanolamine zwitterion + L-serine | intracellular | 2.7.8.29 | CaO19_13466 or CaO19_3954 or CaO19_6045 | -
Phosphatidylethanolamine 2-acylhydrolase | H2O + sn-glycero-3-phosphoethanolamine zwitterion ⇌ H(+) + fatty acid anion + 1-acyl-sn-glycero-3-phosphoethanolamine | intracellular | 3.1.1.4 | CaO19_12881 or CaO19_5426 | -
1-Acyl-sn-glycero-3-phosphoethanolamine aldehydohydrolase | H2O + 1-acyl-sn-glycero-3-phosphoethanolamine ⇌ H(+) + sn-glycero-3-phosphoethanolamine zwitterion + fatty acid anion | intracellular | 3.1.1.5 | CaO19_13754 or CaO19_5102 or CaO19_6396 or CaO19_6594 or CaO19_689 or CaO19_690 or CaO19_8309 | -
L-2-Lysophosphatidylethanolamine aldehydohydrolase | H2O + 2-acyl-sn-glycero-3-phosphoethanolamine ⇌ sn-glycero-3-phosphoethanolamine zwitterion + fatty acid anion | intracellular | 3.1.1.5 | CaO19_13754 or CaO19_6396 | -
R02744 | H2O + 2-acylglycerophosphocholine ⇌ H(+) + L-alpha-glycerophosphocholine + fatty acid anion | intracellular | 3.1.1.5 | CaO19_13754 or CaO19_6396 | -
1-Acyl-sn-glycero-3-phosphocholine acylhydrolase | H2O + 1-acylglycerophosphocholine ⇌ L-alpha-glycerophosphocholine + fatty acid anion | intracellular | 3.1.1.4, 3.1.1.5 | CaO19_13754 or CaO19_5102 or CaO19_6396 or CaO19_6594 or CaO19_689 or CaO19_690 or CaO19_8309 | -
cardiolipin acylhydrolase | H2O + a cardiolipin ⇌ H(+) + a monolysocardiolipin + fatty acid anion | intracellular | 3.1.1.- | CaO19_11686 or CaO19_4210 or CaO19_7166 | -
R09037 | CoA + a cardiolipin ⇌ a monolysocardiolipin + acyl-CoA | intracellular | 2.3.1.- | CaO19_11577 or CaO19_4096 | -
Acyl-CoA:1-acyl-sn-glycero-3-phosphoethanolamine O-acyltransferase | CoA + sn-glycero-3-phosphoethanolamine zwitterion ⇌ acyl-CoA + 1-acyl-sn-glycero-3-phosphoethanolamine | intracellular | 2.3.1.23, 2.3.1.51 | CaO19_1881 or CaO19_9437 | -
acyl-CoA:1-acyl-sn-glycero-3-phosphoinositol O-acyltransferase | CoA + a 1-phosphatidyl-1D-myo-inositol ⇌ acyl-CoA + 1-acylglycerophosphoinositol | intracellular | 2.3.1.-, 2.3.1.51 | CaO19_1881 or CaO19_9437 | -
acyl-CoA:1-acyl-sn-glycero-3-phosphoglycerol O-acyltransferase | CoA + sn-glycerol 3-phosphate(2-) ⇌ acyl-CoA + 1-acyl-sn-glycero-3-phosphoglycerol | intracellular | 2.3.1.-, 2.3.1.51 | CaO19_1881 or CaO19_9437 | -
acyl-CoA:1-acyl-sn-glycero-3-phosphoserine O-acyltransferase | CoA + 3-sn-phosphatidyl-L-serine ⇌ 1-acyl-sn-glycero-3-phosphoserine + acyl-CoA | intracellular | 2.3.1.-, 2.3.1.51 | CaO19_1881 or CaO19_9437 | -
sn-Glycero-3-phosphocholine glycerophosphohydrolase | H2O + L-alpha-glycerophosphocholine ⇌ H(+) + sn-glycerol 3-phosphate(2-) + choline | intracellular | 3.1.4.2, 3.1.4.46 | CaO19_10987 or CaO19_3483 | -
ATP:choline phosphotransferase | H(+) + choline phosphate + ADP ⇌ ATP + choline | intracellular | 2.7.1.32 | CaO19_6966 | -
Phosphocholine phosphohydrolase | H2O + choline phosphate ⇌ phosphate + choline | intracellular | 2.7.7.15, 3.1.3.75 | CaO19_6966 | -
sn-Glycerol-3-phosphate:NAD+ 2-oxidoreductase | H(+) + NADH(2-) + glycerone phosphate ⇌ sn-glycerol 3-phosphate(2-) + NAD(+) | intracellular | 1.1.1.261, 1.1.1.8, 1.1.1.94 | CaO19_1756 or CaO19_691 or CaO19_8310 or CaO19_9325 | -
sn-Glycerol-3-phosphate:(acceptor) 2-oxidoreductase | H(+) + sn-glycerol 3-phosphate(2-) + FAD ⇌ H(+) + FADH2 + glycerone phosphate | intracellular | 1.1.5.3, 1.1.99.5 | CaO19_10645 or CaO19_3133 | -
CDP-diacylglycerol:sn-glycerol-3-phosphate 3-phosphatidyltransferase | H(+) + CMP + 3-(3-sn-phosphatidyl)-sn-glycerol 1-phosphate ⇌ a CDP-diacylglycerol + sn-glycerol 3-phosphate(2-) | intracellular | 2.7.8.5 | CaO19_7072 | -
CDP-diacylglycerol:phosphatidylglycerol 3-phosphatidyltransferase | H(+) + CMP + a cardiolipin ⇌ a CDP-diacylglycerol + sn-glycerol 3-phosphate(2-) | intracellular | 2.7.8.-, 2.7.8.5 | CaO19_13519 or CaO19_6100 | -
R07390 | alditol + a cardiolipin ⇌ 2 sn-glycerol 3-phosphate(2-) | intracellular | 2.7.8.- | CaO19_13519 or CaO19_6100 | -
Phsophatidyl-L-serine carboxy-lyase | H(+) + 3-sn-phosphatidyl-L-serine ⇌ CO(2) + sn-glycero-3-phosphoethanolamine zwitterion | intracellular | 4.1.1.65 | CaO19_13466 or CaO19_3954 or CaO19_6045 | -
S-adenosylmethionine:diacylglycerylhomoserine N-methyltransferase (diacylglyceryl-N,N,N-trimethylhomoserine-forming) | 3 H(+) + a diacylglyceryl-N,N,N-trimethylhomoserine + 3 S-adenosyl-L-homocysteine ⇌ a diacylglycerolhomoserine + 3 S-adenosyl-L-methionine | intracellular | - | CaO19_1171 or CaO19_8764 | -
R02756 | H(+) + 1-acylglycerone 3-phosphate + NADPH ⇌ 1-acyl-sn-glycerol 3-phosphate + NADP(+) | intracellular | 1.1.1.101 | CaO19_6167 | -

Genes: CaO19_677, CaO19_8294, CaO19_1462, CaO19_9037, CaO19_2045, CaO19_12881, CaO19_1881, CaO19_250, CaO19_5426, CaO19_7881, CaO19_9437, CaO19_1289, CaO19_13237, CaO19_5815, CaO19_14150, CaO19_6860, CaO19_11663, CaO19_4186, CaO19_6966, CaO19_2107, CaO19_9655, CaO19_6912, CaO19_1161, CaO19_8753, CaO19_10987, CaO19_3483, CaO19_1756, CaO19_691, CaO19_8310, CaO19_9325, CaO19_10645, CaO19_3133, CaO19_11179, CaO19_3695, CaO19_13754, CaO19_5102, CaO19_6396, CaO19_6594, CaO19_689, CaO19_690, CaO19_8309, CaO19_1279, CaO19_8866, CaO19_6167, CaO19_13466, CaO19_3954, CaO19_6045, CaO19_169, CaO19_7802, CaO19_7072, CaO19_13519, CaO19_6100, CaO19_11577, CaO19_4096, CaO19_11686, CaO19_4210, CaO19_7166, CaO19_1171, CaO19_8764, CaO19_7446

Subsystem: Glycerophospholipid metabolism